MapMan bin: Vesicle trafficking > ER export trafficking > vesicle tethering > TRAPP-I tethering complex > component TRAPPC6/TRS33
Species: Actinidia chinensis
Database: MapMan bin assignment (PLAZA 5.0)
Identifier: 22.1.3.1.6
Parent bin: Vesicle trafficking > ER export trafficking > vesicle tethering > TRAPP-I tethering complex

Genes assigned to this bin (1):
- Actinidia05746
